# Tyrosine metabolism - Wohlfahrtiimonas chitiniclastica
KEGG pathway wcn00350
Organism: Wohlfahrtiimonas chitiniclastica (Prokaryotes > Bacteria > other Gammaproteobacteria > Wohlfahrtiimonas)
Genes are placed on KEGG's reference pathway by orthology. The organism may not use every step.
Class: Metabolism > Amino acid metabolism

[Reactions]
- L-Tyrosine <=> 3-(4-Hydroxyphenyl)pyruvate. L-Tyrosine + 2-Oxoglutarate <=> 3-(4-Hydroxyphenyl)pyruvate + L-Glutamate (R00734, EC 2.6.1.57, 2.6.1.9). Catalysed by histidinol-phosphate aminotransferase: hisC (PE074_05415); aromatic-amino-acid transaminase: PE074_01410.
- Tyramine => 4-Hydroxyphenylacetaldehyde. Tyramine + H2O + Oxygen <=> 4-Hydroxyphenylacetaldehyde + Ammonia + Hydrogen peroxide (R02382, EC 1.4.3.4). Catalysed by monoamine oxidase: PE074_07930.
- 3-Fumarylpyruvate => Pyruvate + Fumarate. 3-Fumarylpyruvate + H2O <=> Fumarate + Pyruvate (R01085, EC 3.7.1.20). Catalysed by fumarylpyruvate hydrolase: PE074_01875.
- Succinate semialdehyde => Succinate. Succinate semialdehyde + NAD+ + H2O <=> Succinate + NADH + H+ (R00713, EC 1.2.1.16). Catalysed by succinate-semialdehyde dehydrogenase / glutarate-semialdehyde dehydrogenase: PE074_01995, PE074_08030, PE074_08075, PE074_08295.
- Succinate semialdehyde => Succinate. Succinate semialdehyde + NADP+ + H2O <=> Succinate + NADPH + H+ (R00714, EC 1.2.1.16, 1.2.1.79). Catalysed by succinate-semialdehyde dehydrogenase / glutarate-semialdehyde dehydrogenase: PE074_01995, PE074_08030, PE074_08075, PE074_08295.
- Dopamine => 3,4-Dihydroxyphenylacetaldehyde. Dopamine + H2O + Oxygen <=> 3,4-Dihydroxyphenylacetaldehyde + Ammonia + Hydrogen peroxide (R04300, EC 1.4.3.4). Catalysed by monoamine oxidase: PE074_07930.
- 3-Methoxytyramine => 3-Methoxy-4-hydroxyphenylacetaldehyde. 3-Methoxytyramine + H2O + Oxygen <=> 3-Methoxy-4-hydroxyphenylacetaldehyde + Hydrogen peroxide + Ammonia (R04890, EC 1.4.3.4). Catalysed by monoamine oxidase: PE074_07930.
- L-Noradrenaline => 3,4-Dihydroxymandelaldehyde. L-Noradrenaline + H2O + Oxygen <=> 3,4-Dihydroxymandelaldehyde + Ammonia + Hydrogen peroxide (R02532, EC 1.4.3.4). Catalysed by monoamine oxidase: PE074_07930.
- L-Normetanephrine => 3-Methoxy-4-hydroxyphenylglycolaldehyde. L-Normetanephrine + H2O + Oxygen <=> 3-Methoxy-4-hydroxyphenylglycolaldehyde + Ammonia + Hydrogen peroxide (R04893, EC 1.4.3.4). Catalysed by monoamine oxidase: PE074_07930.
- L-Adrenaline => 3,4-Dihydroxymandelaldehyde. L-Adrenaline + H2O + Oxygen <=> 3,4-Dihydroxymandelaldehyde + Methylamine + Hydrogen peroxide (R02919, EC 1.4.3.4). Catalysed by monoamine oxidase: PE074_07930.
- L-Metanephrine => 3-Methoxy-4-hydroxyphenylglycolaldehyde. L-Metanephrine + H2O + Oxygen <=> 3-Methoxy-4-hydroxyphenylglycolaldehyde + Hydrogen peroxide + Methylamine (R04894, EC 1.4.3.4). Catalysed by monoamine oxidase: PE074_07930.
- 3,4-Dihydroxyphenylethyleneglycol <=> 3,4-Dihydroxymandelaldehyde. 3,4-Dihydroxyphenylethyleneglycol + NAD+ <=> 3,4-Dihydroxymandelaldehyde + NADH + H+ (R04880, EC 1.1.1.1). Catalysed by alcohol dehydrogenase: yiaY (PE074_00440).
